Fructose and mannose metabolism in Pediococcus acidilactici ERR2221333
Subsystem of AGORA2 Pediococcus acidilactici ERR2221333, a genome-scale metabolic model of Pediococcus acidilactici ERR2221333, version 2.01. It holds 9 reactions and 12 genes.
Reactions are grouped by the subsystem they have in other AGORA2 strains.

- D-Fructose 1-phosphate <-> Dihydroxyacetone phosphate + D-Glyceraldehyde in the cytoplasm. D-Fructose 1-Phosphate D-Glyceraldehyde-3-Phosphate-Lyase (EC 4.1.2.13), encoded by ERR2221333.contigs.RAST.CDS.592 or ERR2221333.contigs.RAST.CDS.1277 or ERR2221333.contigs.RAST.CDS.333.
- L-Rhamnulose 1-phosphate <-> Dihydroxyacetone phosphate + (S)-lactaldehyde in the cytoplasm. Rhamnulose-1-phosphate aldolase (EC 4.1.2.19), encoded by ERR2221333.contigs.RAST.CDS.148.
- D-Mannose 1-phosphate <-> D-Mannose 6-phosphate in the cytoplasm. Phosphomannomutase (EC 5.4.2.8), encoded by ERR2221333.contigs.RAST.CDS.730.
- D-Mannose 6-phosphate <-> D-Fructose 6-phosphate in the cytoplasm. Mannose-6-Phosphate Isomerase (EC 5.3.1.8), encoded by ERR2221333.contigs.RAST.CDS.1291.
- D-Fructose 6-phosphate + phosphate -> Acetyl phosphate + D-Erythrose 4-phosphate + H2O in the cytoplasm. D-Fructose-6-phosphate D-erythrose-4-phosphate-lyase (EC 4.1.2.22), encoded by ERR2221333.contigs.RAST.CDS.401.
- L-Rhamnose <-> L-Rhamnulose in the cytoplasm. L-rhamnose isomerase (EC 5.3.1.14), encoded by ERR2221333.contigs.RAST.CDS.147.
- ATP + L-Rhamnulose -> ADP + H+ + L-Rhamnulose 1-phosphate in the cytoplasm. rhamnulokinase (EC 2.7.1.5), encoded by ERR2221333.contigs.RAST.CDS.145.
- D-glucose <-> D-Fructose in the cytoplasm. xylose isomerase (EC 5.3.1.5), encoded by ERR2221333.contigs.RAST.CDS.605 or ERR2221333.contigs.RAST.CDS.976.
- ATP + D-Fructose -> ADP + D-Fructose 6-phosphate + H+ in the cytoplasm. Hexokinase (D-Fructose:ATP) (EC 2.7.1.1, 2.7.1.4), encoded by ERR2221333.contigs.RAST.CDS.397.